One subsystem of AGORA2 Acinetobacter baumannii AB31, a genome-scale metabolic model of Acinetobacter baumannii AB31, version 2.01: 10 reactions and 14 genes.

1. Alanine Racemase, EC 5.1.1.1
   L-alanine <-> D-alanine  (cytosol)
   Genes: Acinetobacter_baumannii_AB31__.RAST.CDS.2637 or Acinetobacter_baumannii_AB31__.RAST.CDS.485

2. D-alanine--D-alanine ligase (EC 6.3.2.4)
   2 D-alanine + ATP -> ADP + D-Alanyl-D-alanine + proton + hydrogenphosphate  (cytosol)

3. D-Amino acid dehydrogenase, EC 1.4.99.1
   D-alanine + Flavin adenine dinucleotide oxidized + Water -> Flavin adenine dinucleotide reduced + Ammonium + Pyruvate  (cytosol)
   Genes: Acinetobacter_baumannii_AB31__.RAST.CDS.2636 or Acinetobacter_baumannii_AB31__.RAST.CDS.659

4. ala-L[c]:3-oxopropanoate aminotransferase, EC 2.6.1.18
   2-methyl-3-oxopropanoate + L-alanine <-> (S)-3-aminoisobutyric acid + Pyruvate  (cytosol)
   Genes: Acinetobacter_baumannii_AB31__.RAST.CDS.408

5. Argininosuccinate Lyase, EC 4.3.2.1
   N(omega)-(L-Arginino)succinate <-> L-arginine + Fumarate  (cytosol)
   Genes: Acinetobacter_baumannii_AB31__.RAST.CDS.3095

6. Argininosuccinate Synthase, EC 6.3.4.5
   L-aspartate + ATP + L-citrulline -> AMP + N(omega)-(L-Arginino)succinate + proton + Diphosphate  (cytosol)
   Genes: Acinetobacter_baumannii_AB31__.RAST.CDS.1390

7. Asparagine Synthase (Glutamine-Hydrolysing), EC 6.3.5.4
   L-aspartate + ATP + L-glutamine + Water -> AMP + L-asparagine + L-glutamate + proton + Diphosphate  (cytosol)

8. L-Asparagine Amidohydrolase / Cyanoamino Acid Metabolism / Nitrogen Metabolism Ec:3.5.1.1 Ec:3.5.1.38
   L-asparagine + Water -> L-aspartate + Ammonium  (cytosol)
   Genes: Acinetobacter_baumannii_AB31__.RAST.CDS.1857

9. L-aspartase, EC 4.3.1.1
   L-aspartate -> Fumarate + Ammonium  (cytosol)
   Genes: Acinetobacter_baumannii_AB31__.RAST.CDS.2117

10. Aspartate Transaminase, EC 2.6.1.1
   2-Oxoglutarate + L-aspartate <-> L-glutamate + Oxaloacetate  (cytosol)
   Genes: Acinetobacter_baumannii_AB31__.RAST.CDS.1808 or Acinetobacter_baumannii_AB31__.RAST.CDS.3054 or Acinetobacter_baumannii_AB31__.RAST.CDS.3520 or Acinetobacter_baumannii_AB31__.RAST.CDS.157 or Acinetobacter_baumannii_AB31__.RAST.CDS.1859

Genes: Acinetobacter_baumannii_AB31__.RAST.CDS.2637, Acinetobacter_baumannii_AB31__.RAST.CDS.485, Acinetobacter_baumannii_AB31__.RAST.CDS.3095, Acinetobacter_baumannii_AB31__.RAST.CDS.1390, Acinetobacter_baumannii_AB31__.RAST.CDS.2117, Acinetobacter_baumannii_AB31__.RAST.CDS.1808, Acinetobacter_baumannii_AB31__.RAST.CDS.3054, Acinetobacter_baumannii_AB31__.RAST.CDS.3520, Acinetobacter_baumannii_AB31__.RAST.CDS.157, Acinetobacter_baumannii_AB31__.RAST.CDS.1859, Acinetobacter_baumannii_AB31__.RAST.CDS.2636, Acinetobacter_baumannii_AB31__.RAST.CDS.659, Acinetobacter_baumannii_AB31__.RAST.CDS.408, Acinetobacter_baumannii_AB31__.RAST.CDS.1857

Subsystem: Alanine and aspartate metabolism